# Flagellar assembly - Methylovorus glucosotrophus
KEGG pathway mei02040
Organism: Methylovorus glucosotrophus (Prokaryotes > Bacteria > Betaproteobacteria > Methylovorus)
The steps and any description are KEGG's general ones. This genome's genes are matched to them by orthology.
Class: Cellular Processes > Cell motility

Genes
- Msip34_0755: flagellar hook-basal body complex subunit FliE [K02408]
- Msip34_0756: flagellar M-ring protein FliF [K02409]
- Msip34_0757: flagellar motor switch protein FliG [K02410]
- Msip34_0758: flagellar assembly protein FliH [K02411]
- Msip34_0759: ATPase, FliI/YscN family [K02412; EC 7.4.2.8]
- Msip34_0760: flagellar export protein FliJ [K02413]
- Msip34_0761: flagellar hook-length control protein [K02414]
- Msip34_0762: flagellar basal body-associated protein FliL [K02415]
- Msip34_0763: flagellar motor switch protein FliM [K02416]
- Msip34_0764: flagellar motor switch protein FliN [K02417]
- Msip34_0765: flagellar biosynthesis protein FliO [K02418]
- Msip34_0766: flagellar biosynthetic protein FliP [K02419]
- Msip34_0767: flagellar biosynthetic protein FliQ [K02420]
- Msip34_0768: flagellar biosynthetic protein FliR [K02421]
- Msip34_0790: flagellar biosynthesis protein FlhA [K02400]
- Msip34_0791: flagellar biosynthetic protein FlhB [K02401]
- Msip34_0780: flagella basal body P-ring formation protein FlgA [K02386]
- Msip34_0779: flagellar basal-body rod protein FlgB [K02387]
- Msip34_0778: flagellar basal-body rod protein FlgC [K02388]
- Msip34_0777: flagellar hook capping protein [K02389]
- Msip34_0776: flagellar basal body FlaE domain protein [K02390]
- Msip34_0775: flagellar basal-body rod protein FlgF [K02391]
- Msip34_0774: flagellar basal-body rod protein FlgG [K02392]
- Msip34_0773: flagellar L-ring protein [K02393]
- Msip34_0772: flagellar P-ring protein [K02394]
- Msip34_0771: flagellar rod assembly protein/muramidase FlgJ [K02395]
- Msip34_0770: flagellar hook-associated protein FlgK [K02396]
- Msip34_0769: flagellar hook-associated protein 3 [K02397]
- Msip34_0748: flagellin domain protein [K02406]
- Msip34_0750: flagellar hook-associated 2 domain protein [K02407]
- Msip34_0751: flagellar protein FliS [K02422]
- Msip34_0752: putative flagellar synthesis (flagellar regulon) [K02423]
- Msip34_0786: MotA/TolQ/ExbB proton channel [K02556]
- Msip34_0807: flagellar motor protein MotA [K02556]
- Msip34_0785: OmpA/MotB domain protein [K02557]
- Msip34_0808: OmpA/MotB domain protein [K02557]
- Msip34_0781: anti-sigma-28 factor, FlgM [K02398]
- Msip34_0782: FlgN family protein [K02399]
- Msip34_2380: RNA polymerase, sigma 70 subunit, RpoD [K03086]
- Msip34_0793: flagellar transcriptional activator [K02403]
- Msip34_0794: flagellar transcriptional activator FlhC [K02402]
- Msip34_0202: RNA polymerase, sigma 54 subunit, RpoN [K03092]
- Msip34_0787: RNA polymerase, sigma 28 subunit, FliA/WhiG [K02405]
